Organism: Acuticoccus I52.16.1, genome GCF_022865125.1 (Alphaproteobacteria); 7 of 16 orthologous groups of one pathway present.

- RpoA, DNA-directed RNA polymerase, alpha subunit/40 kD subunit (COG0202): MRB58_RS05100 (WP_244780653.1, 341 aa)
- RpoB, DNA-directed RNA polymerase, beta subunit/140 kD subunit (COG0085): MRB58_RS03605 (WP_244780346.1, 1379 aa)
- RpoC, DNA-directed RNA polymerase, beta' subunit/160 kD subunit (COG0086): MRB58_RS03600 (WP_244780345.1, 1404 aa)
- RpoD, DNA-directed RNA polymerase, sigma subunit (sigma70/sigma32) (COG0568): MRB58_RS13705 (WP_244781986.1, 300 aa), MRB58_RS14555 (WP_244777848.1, 670 aa), MRB58_RS17005 (WP_256461680.1, 288 aa)
- RpoE, DNA-directed RNA polymerase specialized sigma subunit, sigma24 family (COG1595): MRB58_RS00190 (WP_244779573.1, 209 aa), MRB58_RS05535 (WP_244780730.1, 178 aa), MRB58_RS20250 (WP_244778890.1, 179 aa), MRB58_RS22225 (WP_244779288.1, 178 aa), MRB58_RS22235 (WP_244779290.1, 271 aa)
- RpoN, DNA-directed RNA polymerase specialized sigma subunit, sigma54 homolog (COG1508): MRB58_RS07840 (WP_256461710.1, 447 aa)
- RpoZ, DNA-directed RNA polymerase, subunit K/omega (COG1758): MRB58_RS17805 (WP_244778439.1, 129 aa)
Not found in this genome: RpoE (COG3343), RpoEps (COG5503), RpoF (COG1460), FliA (COG1191), RPB5 (COG2012), RPB7 (COG1095), RPB9 (COG1594), RPB11 (COG1761), RPC10 (COG1996)

Pathway or system: RNA polymerase.
